Vitamin B6 metabolism in Bacteroides thetaiotaomicron ERR2221312
Subsystem of AGORA2 Bacteroides thetaiotaomicron ERR2221312, a genome-scale metabolic model of Bacteroides thetaiotaomicron ERR2221312, version 2.01. It holds 13 reactions and 8 genes.

- D-Erythrose 4-phosphate + H2O + NAD+ <=> 4-Phospho-D-erythronate + 2 H+ + NADH in the cytosol. Erythrose 4-phosphate dehydrogenase (EC 1.2.1.72), encoded by ERR2221312.contigs.RAST.CDS.893.
- 4-Phospho-D-erythronate + NAD+ <=> H+ + NADH + 2-Oxo-3-hydroxy-4-phosphobutanoate in the cytosol. Erythronate 4-phosphate (4per) dehydrogenase (EC 1.1.1.290), encoded by ERR2221312.contigs.RAST.CDS.2226.
- L-glutamate + 2-Oxo-3-hydroxy-4-phosphobutanoate <=> 2-Oxoglutarate + O-Phospho-4-hydroxy-L-threonine in the cytosol. O-Phospho-4-hydroxy-L-threonine:2-oxoglutarate aminotransferase (EC 2.6.1.52), encoded by ERR2221312.contigs.RAST.CDS.1602.
- H2O + O-Phospho-4-hydroxy-L-threonine => 4-Hydroxy-L-threonine + phosphate in the cytosol. 4-Hydroxy-L-threonine synthase (EC 4.2.3.1), encoded by ERR2221312.contigs.RAST.CDS.1490.
- NAD+ + O-Phospho-4-hydroxy-L-threonine <=> 2-Amino-3-oxo-4-phosphonooxybutyrate + H+ + NADH in the cytosol. NAD-dependent threonine 4-phosphate dehydrogenase (EC 1.1.1.262), encoded by ERR2221312.contigs.RAST.CDS.2909.
- 3-Amino-2-oxopropyl phosphate + 1-deoxy-D-xylulose 5-phosphate => 2 H2O + H+ + Pyridoxine 5-phosphate + phosphate in the cytosol. pyridoxine 5-phosphate synthase (EC 2.6.99.2), encoded by ERR2221312.contigs.RAST.CDS.3622.
- O2 + Pyridoxine 5-phosphate => Hydrogen peroxide + Pyridoxal 5-phosphate in the cytosol. Pyridoxine 5-Phosphate Oxidase (EC 1.4.3.5), encoded by ERR2221312.contigs.RAST.CDS.2754.
- NAD+ + Pyridoxine 5-phosphate => H+ + NADH + Pyridoxal 5-phosphate in the cytosol. pyridoxine 5-phosphate oxidase (anaerboic (EC 1.4.3.5), no gene assigned.
- Glyceraldehyde 3-phosphate + L-glutamine + D-ribulose 5-phosphate(2-) => L-glutamate + 3 H2O + H+ + phosphate + Pyridoxal 5-phosphate in the cytosol. Pyridoxine biosynthesis glutamine amidotransferase (EC 2.4.2.-), no gene assigned.
- ATP + Pyridoxamine => ADP + H+ + Pyridoxamine 5-phosphate in the cytosol. Pyridoxamine Kinase (EC 2.7.1.35), encoded by ERR2221312.contigs.RAST.CDS.2075.
- H2O + O2 + Pyridoxamine 5-phosphate => Hydrogen peroxide + Ammonium + Pyridoxal 5-phosphate in the cytosol. Pyridoxamine 5-Phosphate Oxidase (EC 1.4.3.5), encoded by ERR2221312.contigs.RAST.CDS.2754.
- ATP + Pyridoxal => ADP + H+ + Pyridoxal 5-phosphate in the cytosol. Pyridoxal Kinase (EC 2.7.1.35), encoded by ERR2221312.contigs.RAST.CDS.2075.
- ATP + Pyridoxine => ADP + H+ + Pyridoxine 5-phosphate in the cytosol. Pyridoxine Kinase (EC 2.7.1.35), encoded by ERR2221312.contigs.RAST.CDS.2075.

Genes: ERR2221312.contigs.RAST.CDS.1490, ERR2221312.contigs.RAST.CDS.893, ERR2221312.contigs.RAST.CDS.1602, ERR2221312.contigs.RAST.CDS.2754, ERR2221312.contigs.RAST.CDS.3622, ERR2221312.contigs.RAST.CDS.2226, ERR2221312.contigs.RAST.CDS.2909, ERR2221312.contigs.RAST.CDS.2075